One subsystem of Hypericibacter-adhaerens (paromita98/RECONSTRUCTION-OF-GENOME-SCALE-METABOLIC-MODEL), a genome-scale metabolic model of Hypericibacter adhaerens: 5 reactions and 2 genes.

1. Glycerone phosphate phosphohydrolase (alkaline optimum), EC 3.1.3.2
   H2O + Glycerone-phosphate -> Phosphate + Glycerone  (cytosol)
   Genes: NZ_CP042582_1_3743308_3743949 or NZ_CP042582_1_4198372_4200036

2. thiamin monophosphate phosphohydrolase, EC 3.1.3.2
   H2O + Thiamine phosphate -> Phosphate + Thiamin  (cytosol)
   Genes: NZ_CP042582_1_3743308_3743949 or NZ_CP042582_1_4198372_4200036

3. 4-Nitrophenyl phosphate phosphohydrolase, EC 3.1.3.2
   H2O + 4-Nitrophenyl phosphate -> Phosphate + PNP  (cytosol)
   Genes: NZ_CP042582_1_3743308_3743949 or NZ_CP042582_1_4198372_4200036

4. 2-Amino-4-hydroxy-6-(erythro-1,2,3-trihydroxypropyl) dihydropteridine triphosphate phosphohydrolase (alkaline optimum), EC 3.1.3.2, 3.1.3.1
   3 H2O + 7,8-Dihydroneopterin 3'-triphosphate -> 3 Phosphate + 2 H+ + Dihydroneopterin  (cytosol)
   Genes: NZ_CP042582_1_3743308_3743949 or NZ_CP042582_1_4198372_4200036

5. alkaline phosphatase, EC 3.1.3.2, 3.1.3.1
   H2O + ethylphosphate -> Phosphate + Ethanol  (cytosol)
   Genes: NZ_CP042582_1_3743308_3743949 or NZ_CP042582_1_4198372_4200036

Genes: NZ_CP042582_1_3743308_3743949, NZ_CP042582_1_4198372_4200036

Subsystem: diethylphosphate degradation